7-cyano-7-deazaguanine biosynthesis in Hymenobacter sediminicola

Class: Purine metabolism. Proteins placed by automatic annotation (unreviewed entries).

Member: 6-carboxytetrahydropterin synthase (EC 4.1.2.50). Genes: H4317_04905 (A0A7G7W9V9), H4317_06250 (A0A7G7WAK9)
  7,8-dihydroneopterin 3'-triphosphate + H2O = 6-carboxy-5,6,7,8-tetrahydropterin + triphosphate + acetaldehyde + 2 H(+) [RHEA:27966]
Member: 7-carboxy-7-deazaguanine synthase (EC 4.3.99.3). Genes: queE (H4317_09915, A0A7G7WCN3)
  6-carboxy-5,6,7,8-tetrahydropterin + H(+) = 7-carboxy-7-carbaguanine + NH4(+) [RHEA:27974]
